Organism: Actinotalea bogoriensis 69B4 = DSM 16987. Proteins placed by automatic annotation (unreviewed entries).

Member: D-alanine--D-alanine ligase (EC 6.3.2.4). Genes: ddl (N869_15200, A0A0A0BY32), ddl (N869_16890, A0A0A0BZ54), ddl (N869_08430, A0A0A0C117)
  2 D-alanine + ATP = D-alanyl-D-alanine + ADP + phosphate + H(+) [RHEA:11224]
Member: UDP-N-acetylmuramate dehydrogenase (EC 1.3.1.98). Genes: murB (N869_05425, A0A0A0C326)
  UDP-N-acetyl-alpha-D-muramate + NADP(+) = UDP-N-acetyl-3-O-(1-carboxyvinyl)-alpha-D-glucosamine + NADPH + H(+) [RHEA:12248]
Member: glutamate racemase (EC 5.1.1.3). Genes: murI (N869_07850, A0A0A0C138)
  L-glutamate = D-glutamate [RHEA:12813]
Member: UDP-N-acetylmuramoyl-L-alanine--D-glutamate ligase (EC 6.3.2.9). Genes: murD (N869_04190, A0A0A0BT32)
  UDP-N-acetyl-alpha-D-muramoyl-L-alanine + D-glutamate + ATP = UDP-N-acetyl-alpha-D-muramoyl-L-alanyl-D-glutamate + ADP + phosphate + H(+) [RHEA:16429]
Member: UDP-N-acetylglucosamine 1-carboxyvinyltransferase (EC 2.5.1.7). Genes: murA (N869_12475, A0A0A0C163)
  phosphoenolpyruvate + UDP-N-acetyl-alpha-D-glucosamine = UDP-N-acetyl-3-O-(1-carboxyvinyl)-alpha-D-glucosamine + phosphate [RHEA:18681]
Member: UDP-N-acetylmuramoyl-tripeptide--D-alanyl-D-alanine ligase (EC 6.3.2.10). Genes: murF (N869_04200, A0A0A0BUM6)
  D-alanyl-D-alanine + UDP-N-acetyl-alpha-D-muramoyl-L-alanyl-gamma-D-glutamyl-meso-2,6-diaminopimelate + ATP = UDP-N-acetyl-alpha-D-muramoyl-L-alanyl-gamma-D-glutamyl-meso-2,6-diaminopimeloyl-D-alanyl-D-alanine + ADP + phosphate + H(+) [RHEA:28374]
Member: phospho-N-acetylmuramoyl-pentapeptide-transferase (EC 2.7.8.13). Genes: mraY (N869_04195, A0A0A0BQT8)
  UDP-N-acetyl-alpha-D-muramoyl-L-alanyl-gamma-D-glutamyl-meso-2,6-diaminopimeloyl-D-alanyl-D-alanine + di-trans,octa-cis-undecaprenyl phosphate = di-trans,octa-cis-undecaprenyl diphospho-N-acetyl-alpha-D-muramoyl-L-alanyl-D-glutamyl-meso-2,6-diaminopimeloyl-D-alanyl-D-alanine + UMP [RHEA:28386]
Other members. Genes: N869_00350 (A0A0A0BN92), N869_07595 (A0A0A0BNG5), murE (N869_04205, A0A0A0BSE8)

Pathway: peptidoglycan biosynthesis (cell wall biogenesis) in Actinotalea bogoriensis 69B4 = DSM 16987.
